Heme O biosynthesis in Massilia yuzhufengensis

Class: Porphyrin-containing compound metabolism. Proteins placed by automatic annotation (unreviewed entries).

Sub-pathway: heme O from protoheme
Step 1 of 1: heme o synthase (EC 2.5.1.141). Genes: ctaB (SAMN05216204_14417, A0A1I1W0Y5)
  heme b + (2E,6E)-farnesyl diphosphate + H2O = Fe(II)-heme o + diphosphate [RHEA:28070]
